EMBL GEMs Thiocapsa marina 5811: TCA cycle
Organism: Thiocapsa marina 5811
4 reactions and 4 genes.
The model file names no subsystems; reactions are grouped by the subsystem or pathway that their identifiers have in BiGG, VMH, KEGG or MetaCyc, so a group may be only a fragment of its pathway.

reaction | equation | compartment | EC | gene rule | PMID
MDH4 | L-Malate + Menaquinone 6 => Oxaloacetate + Menaquinol 6 | cytosol | 1.1.99.16 | WP_007193402.1 | -
Pyruvate carboxylase | ATP + Bicarbonate + Pyruvate => ADP + H+ + Oxaloacetate + Phosphate | cytosol | 6.4.1.1 | WP_007194379.1 | -
Pyruvate dehydrogenase (dihydrolipoamide dehydrogenase) reversible | NAD+ + Dihydrolipoamide => H+ + NADH + Lipoamide | cytosol | 1.8.1.4 | WP_007192202.1 | -
Oxoglutarate dehydrogenase (lipoamide) | 2-Oxoglutarate + H+ + Lipoamide <=> CO2 + S Succinyldihydrolipoamide | cytosol | 1.2.4.2 | WP_007193203.1 | -